Organism: Vigna unguiculata

Inferred computationally, by protein orthology, from the curated rice pathway; names of forms and residue numbers follow that pathway's proteins.

Steps, following the curated links (steps without a link are placed after those that make their inputs):

(1) dihydroxyacetone phosphate <=> D-glyceraldehyde 3-phosphate [plastid]
DHAP -> GA3P
Takes place in: plastid stroma
Catalysed by: Vigun01g163900.v1.2, triose-phosphate isomerase activity (EC 5.3.1.1)
Where:
  DHAP = glycerone phosphate(2-)
  GA3P = D-glyceraldehyde 3-phosphate(2-)
Followed by: step 2

(2) D-glyceraldehyde 3-phosphate + NADP+ + orthophosphate <=> 1,3-bisphospho-D-glycerate + NADPH + H+ [plastid]
GA3P + NADP+ + Pi -> 1,3-Bisphospho-D-glycerate + NADPH + H+
Takes place in: plastid stroma
Catalysed by: GAPDH complex, glyceraldehyde-3-phosphate dehydrogenase (NADP+) (phosphorylating) activity (EC 1.2.1.13)
Where:
  1,3-Bisphospho-D-glycerate = 3-phosphonato-D-glyceroyl phosphate(4-)
  GAPDH complex = complex of 2 Vigun01g082900.v1.2, 2 Vigun09g261900.v1.2

(3) alpha-D-glucose + ATP => alpha-D-glucose 6-phosphate + ADP [plastid]
Glc + ATP -> Glc6P + ADP
Takes place in: plastid stroma
Catalysed by: Vigun08g007500.v1.2, hexokinase activity (EC 2.7.1.1)
Where:
  Glc = alpha-D-glucose
  Glc6P = alpha-D-glucose 6-phosphate(2-)

Members (4): Vigun01g082900.v1.2, Vigun01g163900.v1.2, Vigun08g007500.v1.2, Vigun09g261900.v1.2

Pathway: Plastid glycolysis
Plant Reactome R-VUN-1119424; GO: glycolytic process (GO:0006096)

Parent pathway: Carbohydrate metabolism